Chorismate biosynthesis in Terriglobus roseus

Class: Metabolic intermediate biosynthesis. Proteins placed by automatic annotation (unreviewed entries).

Sub-pathway: chorismate from D-erythrose 4-phosphate and phosphoenolpyruvate
Step 2 of 7: 3-dehydroquinate synthase (EC 4.2.3.4). Genes: aroB (SAMN05444167_2582, A0A1G7LN42)
  7-phospho-2-dehydro-3-deoxy-D-arabino-heptonate = 3-dehydroquinate + phosphate [RHEA:21968]
Step 3 of 7: 3-dehydroquinate dehydratase (EC 4.2.1.10); shikimate dehydrogenase (NADP(+)) (EC 1.1.1.25). Genes: aroD (SAMN05444167_0691, A0A1G7GH45)
  3-dehydroquinate = 3-dehydroshikimate + H2O [RHEA:21096]
  shikimate + NADP(+) = 3-dehydroshikimate + NADPH + H(+) [RHEA:17737]
Step 5 of 7: shikimate kinase (EC 2.7.1.71). Genes: aroK (SAMN05444167_0699, A0A1G7GHV3)
  shikimate + ATP = 3-phosphoshikimate + ADP + H(+) [RHEA:13121]
Step 6 of 7: 3-phosphoshikimate 1-carboxyvinyltransferase (EC 2.5.1.19). Genes: aroA (SAMN05444167_1713, A0A1G7J7E4)
  3-phosphoshikimate + phosphoenolpyruvate = 5-O-(1-carboxyvinyl)-3-phosphoshikimate + phosphate [RHEA:21256]
Step 7 of 7: chorismate synthase (EC 4.2.3.5). Genes: aroC (SAMN05444167_0672, A0A1G7GEV3)
  5-O-(1-carboxyvinyl)-3-phosphoshikimate = chorismate + phosphate [RHEA:21020]
